Organism: Brevundimonas viscosa. Proteins placed by automatic annotation (unreviewed entries).

Sub-pathway: ADP-L-glycero-beta-D-manno-heptose from D-glycero-beta-D-manno-heptose 7-phosphate
Step 3 of 4: D-glycero-beta-D-manno-heptose 1-phosphate adenylyltransferase (EC 2.7.7.70); D-glycero-beta-D-manno-heptose-7-phosphate kinase (EC 2.7.1.167). Genes: hldE (SAMN05192570_1526, A0A1I6Q3G5)
  D-glycero-beta-D-manno-heptose 1-phosphate + ATP + H(+) = ADP-D-glycero-beta-D-manno-heptose + diphosphate [RHEA:27465]
  D-glycero-beta-D-manno-heptose 7-phosphate + ATP = D-glycero-beta-D-manno-heptose 1,7-bisphosphate + ADP + H(+) [RHEA:27473]
Step 4 of 4: ADP-glyceromanno-heptose 6-epimerase (EC 5.1.3.20). Genes: hldD (SAMN05192570_1525, A0A1I6Q3E7)
  ADP-D-glycero-beta-D-manno-heptose = ADP-L-glycero-beta-D-manno-heptose [RHEA:17577]

Pathway: ADP-L-glycero-beta-D-manno-heptose biosynthesis (nucleotide-sugar biosynthesis) in Brevundimonas viscosa.
